Glyoxylate cycle in Sphaerotilus natans subsp. natans DSM 6575

Class: Carbohydrate metabolism. Proteins placed by automatic annotation (unreviewed entries).

Sub-pathway: (S)-malate from isocitrate
Step 2 of 2: malate synthase (EC 2.3.3.9). Genes: glcB (X805_28030, A0A059KKI5)
  glyoxylate + acetyl-CoA + H2O = (S)-malate + CoA + H(+) [RHEA:18181]
